Organism: Roseobacter ponti. Proteins placed by automatic annotation (unreviewed entries).

Sub-pathway: (R)-lactate from methylglyoxal
Step 2 of 2: hydroxyacylglutathione hydrolase (EC 3.1.2.6). Genes: gloB (G3256_14295, A0A858SXS0)
  an S-(2-hydroxyacyl)glutathione + H2O = a 2-hydroxy carboxylate + glutathione + H(+) [RHEA:21864]

Pathway: methylglyoxal degradation (secondary metabolite metabolism) in Roseobacter ponti.
